Lipid metabolism > sphingolipid metabolism > complex sphingolipid biosynthesis
Chenopodium quinoa, MapMan bin assignment (MapMan store resource 546)

Identifier: 5.4.3
Parent bin: Lipid metabolism > sphingolipid metabolism
Child terms with annotated genes: Lipid metabolism > sphingolipid metabolism > complex sphingolipid biosynthesis > ceramide glucosyltransferase (GCS) (2); Lipid metabolism > sphingolipid metabolism > complex sphingolipid biosynthesis > sphingolipid fatty acid 2-hydroxylase (FAH) (3); Lipid metabolism > sphingolipid metabolism > complex sphingolipid biosynthesis > glycosylinositol phosphorylceramide (GIPC) biosynthesis (10)

Lipid metabolism > sphingolipid metabolism > complex sphingolipid biosynthesis > ceramide glucosyltransferase (GCS) (2):
aur62010893-ra aur62021404-ra

Lipid metabolism > sphingolipid metabolism > complex sphingolipid biosynthesis > sphingolipid fatty acid 2-hydroxylase (FAH) (3):
aur62026901-ra aur62040887-ra aur62043086-ra

Lipid metabolism > sphingolipid metabolism > complex sphingolipid biosynthesis > glycosylinositol phosphorylceramide (GIPC) biosynthesis (10):
aur62004854-ra aur62008766-ra aur62012223-ra aur62016075-ra aur62021284-ra aur62022268-ra aur62022855-ra aur62025472-ra aur62031975-ra aur62040937-ra
